L-tryptophan biosynthesis in Mycetohabitans endofungorum

Class: Amino-acid biosynthesis. Proteins placed by automatic annotation (unreviewed entries).

Sub-pathway: L-tryptophan from chorismate
Step 1 of 5: anthranilate synthase (EC 4.1.3.27). Genes: trpE (B0O95_10911, A0A2P5K900)
  chorismate + L-glutamine = anthranilate + pyruvate + L-glutamate + H(+) [RHEA:21732]
Step 2 of 5: anthranilate phosphoribosyltransferase (EC 2.4.2.18). Genes: trpD (B0O95_10914, A0A2P5K8Z8)
  N-(5-phospho-beta-D-ribosyl)anthranilate + diphosphate = 5-phospho-alpha-D-ribose 1-diphosphate + anthranilate [RHEA:11768]
Step 3 of 5: phosphoribosylanthranilate isomerase (EC 5.3.1.24). Genes: trpF (B0O95_110104, A0A2P5K8V6)
  N-(5-phospho-beta-D-ribosyl)anthranilate = 1-(2-carboxyphenylamino)-1-deoxy-D-ribulose 5-phosphate [RHEA:21540]
Step 4 of 5: indole-3-glycerol-phosphate synthase (EC 4.1.1.48). Genes: trpC (B0O95_10915, A0A2P5K903)
  1-(2-carboxyphenylamino)-1-deoxy-D-ribulose 5-phosphate + H(+) = (1S,2R)-1-C-(indol-3-yl)glycerol 3-phosphate + CO2 + H2O [RHEA:23476]
Step 5 of 5: tryptophan synthase (EC 4.2.1.20). Genes: trpB (B0O95_110105, A0A2P5K8V7), trpA (B0O95_110107, A0A2P5K8X2)
  (1S,2R)-1-C-(indol-3-yl)glycerol 3-phosphate + L-serine = D-glyceraldehyde 3-phosphate + L-tryptophan + H2O [RHEA:10532]
